MapMan bin: Cell cycle organisation > cytokinesis > endoplasmic reticulum (ER) reorganisation > regulatory E3 ubiquitin protein ligase (LUNAPARK)
Species: Quercus lobata
Database: MapMan bin assignment (PLAZA 5.0)
Identifier: 13.4.5.3
Parent bin: Cell cycle organisation > cytokinesis > endoplasmic reticulum (ER) reorganisation

Genes assigned to this bin (1):
- LOC115970078 (integral membrane metal-binding family protein (DUF2296))
